Organism: Saccharum spontaneum
Source: MapMan bin assignment (PLAZA 5.0)

Subgroup 1 (15):
Sspon.01G0002200-1A, Sspon.01G0002200-2B, Sspon.01G0002200-3C, Sspon.01G0002200-4D, Sspon.01G0019200-1A, Sspon.01G0019200-1T, Sspon.01G0019200-2B, Sspon.01G0019200-3C, Sspon.01G0019200-4D, Sspon.02G0013150-2B, Sspon.02G0013150-3D, Sspon.04G0002760-2D, Sspon.04G0022280-1B, Sspon.06G0031910-1C, Sspon.08G0011860-2B

Subgroup 2 (13):
Sspon.01G0000450-1A, Sspon.01G0000450-2B, Sspon.01G0050410-1C, Sspon.01G0050410-2D, Sspon.01G0053050-1C, Sspon.03G0029540-1B, Sspon.03G0029540-2C, Sspon.03G0029540-3D, Sspon.04G0017120-1A, Sspon.04G0017120-2D, Sspon.05G0008060-1A, Sspon.05G0008060-2B, Sspon.07G0025200-2C

MapMan bin: Cell cycle organisation > cell cycle control > cyclin-dependent regulation > cyclin-dependent protein kinase inhibitor activities
Identifier: 13.1.1.3
Parent bin: Cell cycle organisation > cell cycle control > cyclin-dependent regulation
Child terms with annotated genes: Cell cycle organisation > cell cycle control > cyclin-dependent regulation > cyclin-dependent protein kinase inhibitor activities > inhibitor (KRP/ICK) (15); Cell cycle organisation > cell cycle control > cyclin-dependent regulation > cyclin-dependent protein kinase inhibitor activities > inhibitor (SIM) (13)
